Biotin biosynthesis in Mycolicibacterium sediminis

Class: Cofactor biosynthesis. Proteins placed by automatic annotation (unreviewed entries).

Sub-pathway: 7,8-diaminononanoate from 8-amino-7-oxononanoate (SAM route)
Step 1 of 1: adenosylmethionine--8-amino-7-oxononanoate transaminase (EC 2.6.1.62). Genes: bioA (MSEDJ_38800, A0A7I7QTY7)
  (8S)-8-amino-7-oxononanoate + S-adenosyl-L-methionine = S-adenosyl-4-methylsulfanyl-2-oxobutanoate + (7R,8S)-7,8-diammoniononanoate [RHEA:16861]

Sub-pathway: biotin from 7,8-diaminononanoate
Step 1 of 2: dethiobiotin synthase (EC 6.3.3.3). Genes: bioD (MSEDJ_38820, A0A7I7QV60)
  (7R,8S)-7,8-diammoniononanoate + CO2 + ATP = (4R,5S)-dethiobiotin + ADP + phosphate + 3 H(+) [RHEA:15805]
Step 2 of 2: biotin synthase (EC 2.8.1.6). Genes: bioB (MSEDJ_38850, A0A7I7QTP5)
  (4R,5S)-dethiobiotin + (sulfur carrier)-SH + 2 reduced [2Fe-2S]-[ferredoxin] + 2 S-adenosyl-L-methionine = (sulfur carrier)-H + biotin + 2 5'-deoxyadenosine + 2 L-methionine + 2 oxidized [2Fe-2S]-[ferredoxin] [RHEA:22060]
